Selenocysteinyl-tRNA(Sec) biosynthesis in Nesterenkonia sandarakina

Class: Aminoacyl-tRNA biosynthesis. Proteins placed by automatic annotation (unreviewed entries).

Sub-pathway: L-seryl-tRNA(Sec) from L-serine and tRNA(Sec)
Step 1 of 1: serine--tRNA ligase (EC 6.1.1.11). Genes: serS (BCL67_10472, A0A2T0YR71)
  tRNA(Ser) + L-serine + ATP = L-seryl-tRNA(Ser) + AMP + diphosphate + H(+) [RHEA:12292]
  tRNA(Sec) + L-serine + ATP = L-seryl-tRNA(Sec) + AMP + diphosphate + H(+) [RHEA:42580]
Step 1 of 1: serine--tRNA ligase (EC 6.1.1.11). Genes: serS (HNR11_001034, A0A7Z0E7H2)
  tRNA(Sec) + L-serine + ATP = L-seryl-tRNA(Sec) + AMP + diphosphate + H(+) [RHEA:42580]
  tRNA(Ser) + L-serine + ATP = L-seryl-tRNA(Ser) + AMP + diphosphate + H(+) [RHEA:12292]
